# Non-alcoholic fatty liver disease - Lipotes vexillifer (Yangtze River dolphin)
KEGG pathway lve04932
Organism: Lipotes vexillifer (Yangtze River dolphin) (Eukaryotes > Animals > Mammals > Artiodactyla)
Genes are placed on KEGG's reference pathway by orthology. The organism may not use every step.
Class: Human Diseases > Endocrine and metabolic disease

Non-alcoholic fatty liver disease (NAFLD) represents a spectrum ranging from simple steatosis to more severe steatohepatitis with hepatic inflammation and fibrosis, known as nonalcoholic steatohepatitis (NASH). NASH may further lead to cirrhosis and hepatocellular carcinoma (HCC). This map shows a stage-dependent progression of NAFLD. In the first stage of NAFLD, excess lipid accumulation has been demonstrated. The main cause is the induction of insulin resistance, which leads to a defect in insulin suppression of free fatty acids (FAAs) disposal. In addition, two transcription factors, SREBP-1c and PPAR-alpha, activate key enzymes of lipogenesis and increase the synthesis of FAAs in liver. In the second stage, as a consequence of the progression to NASH, the production of reactive oxygen species (ROS) is enhanced due to oxidation stress through mitochondrial beta-oxidation of fatty acids and endoplamic reticulum (ER) stress, leading to lipid peroxidation. The lipid peroxidation can further cause the production of cytokines (Fas ligand, TNF-alpha, IL-8 and TGF), promoting cell death, inflammation and fibrosis. The activation of JNK, which is induced by ER stress, TNF-alpha and FAAs, is also associated with NAFLD progression. Increased JNK promotes cytokine production and initiation of HCC.

Interactions and regulation (reference wiring, genes placed by orthology)
TNF activates TNFRSF1A.
TNFRSF1A indirectly activates NFKB1/RELA.
NFKB1/RELA induces expression of IL6.
IL6 activates IL6R.
IL6R indirectly induces expression of SOCS3.
SOCS3 inhibits IRS1/IRS2.
IRS1/IRS2 activates PIK3CA group (PIK3CA, PIK3CB, PIK3CD, PIK3R1, PIK3R3, PIK3R2).
PIK3CA group indirectly activates AKT3/AKT1/AKT2.
AKT3/AKT1/AKT2 inhibits GSK3A/GSK3B by phosphorylation.
INS activates INSR.
INSR activates IRS1/IRS2.
LEP activates LEPR.
LEPR indirectly activates PRKAA2 group (PRKAA2, PRKAA1, PRKAB1, PRKAB2, PRKAG1, PRKAG2, PRKAG3).
D-Glucose activates MLX/MLXIPL/MLXIP.
MLX/MLXIPL/MLXIP induces expression of PKLR.
NR1H3 binds RXRA.
The complex of NR1H3 + RXRA induces expression of SREBF1.
ADIPOQ activates ADIPOR1/ADIPOR2.
ADIPOQ indirectly activates PPARA.
ADIPOR1/ADIPOR2 indirectly activates PRKAA2 group.
PPARA binds RXRA.
Fatty acid indirectly activates PPARA, CDC42, RAC1, TNF, ERN1 and EIF2AK3.
Fatty acid activates FASLG.
TNF indirectly activates MAPK10/MAPK8/MAPK9.
MAPK10/MAPK8/MAPK9 activates ITCH by phosphorylation.
ITCH indirectly activates CASP8.
CASP8 activates BID.
BID indirectly activates CYCS group (CYCS, 103069156 [CYC], 103079638 [CYC], 103083173 [CYC]).
CYCS group indirectly activates CASP3 and CASP7.
RAC1 activates MAP3K11.
MAP3K11 indirectly activates MAPK10/MAPK8/MAPK9.
MAPK10/MAPK8/MAPK9 activates FOS/JUN/103072956 [FOS].
CDC42 activates MAP3K11.
EIF2AK3 phosphorylates EIF2S1.
EIF2S1 activates ATF4.
ATF4 activates DDIT3.
DDIT3 activates BCL2L11.
BCL2L11 activates BAX.
ERN1 activates TRAF2.
TRAF2 activates IKBKB.
IKBKB activates NFKB1/RELA.
NFKB1/RELA induces expression of IL1A/IL1B and TNF.
FASLG activates FAS.
FAS indirectly activates CASP8.

Genes
SDHA (103090475): succinate dehydrogenase [ubiquinone] flavoprotein subunit, mitochondrial [K00234; EC 1.3.5.1]
SDHB (103078950): succinate dehydrogenase [ubiquinone] iron-sulfur subunit, mitochondrial [K00235; EC 1.3.5.1]
SDHC (103086971): succinate dehydrogenase cytochrome b560 subunit, mitochondrial isoform X1 [K00236]
SDHD (103087853): succinate dehydrogenase [ubiquinone] cytochrome b small subunit, mitochondrial isoform X1 [K00237]
UQCRFS1 (103076796): cytochrome b-c1 complex subunit Rieske, mitochondrial-like [K00411; EC 7.1.1.8]
103087521: cytochrome b-c1 complex subunit Rieske, mitochondrial-like [K00411; EC 7.1.1.8]
CYTB (3802092): cytochrome b [K00412]
CYC1 (103081975): cytochrome c1, heme protein, mitochondrial-like [K00413]
UQCRC1 (103089566): cytochrome b-c1 complex subunit 1, mitochondrial-like [K00414]
UQCRC2 (103072340): cytochrome b-c1 complex subunit 2, mitochondrial-like [K00415]
103080944: cytochrome b-c1 complex subunit 6, mitochondrial-like [K00416]
UQCRH (103090168): cytochrome b-c1 complex subunit 6, mitochondrial-like [K00416]
103079404: cytochrome b-c1 complex subunit 7-like [K00417]
UQCRB (103081405): cytochrome b-c1 complex subunit 7-like [K00417]
UQCRQ (103071217): cytochrome b-c1 complex subunit 8-like [K00418]
103088883: cytochrome b-c1 complex subunit 8-like [K00418]
UQCR10 (103085535): cytochrome b-c1 complex subunit 9-like [K00419]
103068399: cytochrome b-c1 complex subunit 10-like [K00420]
103082886: cytochrome b-c1 complex subunit 10-like [K00420]
UQCR11 (103083511): cytochrome b-c1 complex subunit 10-like [K00420]
PIK3CA (103085303): phosphatidylinositol 4,5-bisphosphate 3-kinase catalytic subunit alpha isoform [K00922; EC 2.7.1.153]
PIK3CB (103088756): phosphatidylinositol 4,5-bisphosphate 3-kinase catalytic subunit beta isoform [K00922; EC 2.7.1.153]
PIK3CD (103089257): LOW QUALITY PROTEIN: phosphatidylinositol 4,5-bisphosphate 3-kinase catalytic subunit delta isoform [K00922; EC 2.7.1.153]
BAX (103084066): apoptosis regulator BAX isoform X1 [K02159]
CASP3 (103073819): caspase-3 [K02187; EC 3.4.22.56]
COX1 (3802094): cytochrome c oxidase subunit I [K02256; EC 7.1.1.9]
COX2 (3802095): cytochrome c oxidase subunit II [K02261]
COX3 (3802098): cytochrome c oxidase subunit III [K02262]
COX4I2 (103081720): cytochrome c oxidase subunit 4 isoform 2, mitochondrial-like [K02263]
COX4I1 (103086428): cytochrome c oxidase subunit 4 isoform 1, mitochondrial-like [K02263]
COX5A (103074089): cytochrome c oxidase subunit 5A, mitochondrial-like [K02264]
COX5B (103085487): cytochrome c oxidase subunit 5B, mitochondrial-like [K02265]
COX6A2 (103073019): cytochrome c oxidase subunit 6A2, mitochondrial-like [K02266]
COX6A1 (103080257): cytochrome c oxidase subunit 6A1, mitochondrial-like [K02266]
COX6B1 (103072827): cytochrome c oxidase subunit 6B1-like [K02267]
COX6C (103073864): cytochrome c oxidase subunit 6C-like [K02268]
COX7A2L (103072782): cytochrome c oxidase subunit 7A-related protein, mitochondrial-like [K02270]
COX7A2 (103076103): cytochrome c oxidase subunit 7A2, mitochondrial-like [K02270]
COX7A1 (103081207): cytochrome c oxidase subunit 7A1, mitochondrial-like [K02270]
COX7B (103071977): cytochrome c oxidase subunit 7B, mitochondrial-like isoform X1 [K02271]
103079623: cytochrome c oxidase subunit 7B2, mitochondrial-like [K02271]
103082153: cytochrome c oxidase subunit 7B, mitochondrial-like [K02271]
COX8C (103087636): cytochrome c oxidase subunit 8C, mitochondrial-like [K02273]
NFKB1 (103068644): nuclear factor NF-kappa-B p105 subunit isoform X1 [K02580]
PIK3R1 (103070370): phosphatidylinositol 3-kinase regulatory subunit alpha isoform X1 [K02649]
PIK3R3 (103078725): LOW QUALITY PROTEIN: phosphatidylinositol 3-kinase regulatory subunit gamma [K02649]
PIK3R2 (103083960): phosphatidylinositol 3-kinase regulatory subunit beta [K02649]
GSK3B (103074757): glycogen synthase kinase-3 beta isoform X1 [K03083; EC 2.7.11.26]
TNF (103083231): tumor necrosis factor [K03156]
TNFRSF1A (103072461): tumor necrosis factor receptor superfamily member 1A [K03158]
TRAF2 (103088738): TNF receptor-associated factor 2 [K03173; EC 2.3.2.27]
EIF2S1 (103070796): eukaryotic translation initiation factor 2 subunit 1 [K03237]
NDUFS1 (103073569): NADH-ubiquinone oxidoreductase 75 kDa subunit, mitochondrial isoform X1 [K03934; EC 7.1.1.2]
NDUFS2 (103084921): NADH dehydrogenase [ubiquinone] iron-sulfur protein 2, mitochondrial [K03935; EC 7.1.1.2]
NDUFS3 (103072944): NADH dehydrogenase [ubiquinone] iron-sulfur protein 3, mitochondrial [K03936; EC 7.1.1.2]
NDUFS4 (103084967): NADH dehydrogenase [ubiquinone] iron-sulfur protein 4, mitochondrial [K03937]
NDUFS5 (103090037): NADH dehydrogenase [ubiquinone] iron-sulfur protein 5 [K03938]
NDUFS6 (103087074): NADH dehydrogenase [ubiquinone] iron-sulfur protein 6, mitochondrial [K03939]
NDUFS7 (103085530): NADH dehydrogenase [ubiquinone] iron-sulfur protein 7, mitochondrial [K03940; EC 7.1.1.2]
NDUFS8 (103068684): NADH dehydrogenase [ubiquinone] iron-sulfur protein 8, mitochondrial [K03941; EC 7.1.1.2]
NDUFV1 (103069803): NADH dehydrogenase [ubiquinone] flavoprotein 1, mitochondrial isoform X1 [K03942; EC 7.1.1.2]
NDUFV2 (103077470): NADH dehydrogenase [ubiquinone] flavoprotein 2, mitochondrial [K03943; EC 7.1.1.2]
NDUFV3 (103082014): NADH dehydrogenase [ubiquinone] flavoprotein 3, mitochondrial [K03944]
NDUFA1 (103091475): NADH dehydrogenase [ubiquinone] 1 alpha subcomplex subunit 1-like [K03945]
NDUFA2 (103078685): NADH dehydrogenase [ubiquinone] 1 alpha subcomplex subunit 2 [K03946]
NDUFA3 (103085823): NADH dehydrogenase [ubiquinone] 1 alpha subcomplex subunit 3 [K03947]
COXFA4 (103071324): NADH dehydrogenase [ubiquinone] 1 alpha subcomplex subunit 4 [K03948]
COXFA4L2 (103072179): NADH dehydrogenase [ubiquinone] 1 alpha subcomplex subunit 4-like 2 [K03948]
NDUFA5 (103083475): NADH dehydrogenase [ubiquinone] 1 alpha subcomplex subunit 5-like isoform X1 [K03949]
NDUFA6 (103071560): LOW QUALITY PROTEIN: NADH dehydrogenase [ubiquinone] 1 alpha subcomplex subunit 6 [K03950]
NDUFA7 (103070385): NADH dehydrogenase [ubiquinone] 1 alpha subcomplex subunit 7 [K03951]
NDUFA8 (103091533): NADH dehydrogenase [ubiquinone] 1 alpha subcomplex subunit 8 [K03952]
NDUFA9 (103076341): NADH dehydrogenase [ubiquinone] 1 alpha subcomplex subunit 9, mitochondrial [K03953]
NDUFA10 (103079926): NADH dehydrogenase [ubiquinone] 1 alpha subcomplex subunit 10, mitochondrial [K03954]
NDUFAB1 (103089500): acyl carrier protein, mitochondrial [K03955]
NDUFA11 (103078571): NADH dehydrogenase [ubiquinone] 1 alpha subcomplex subunit 11 [K03956]
NDUFB1 (103087083): uncharacterized protein LOC103087083 [K03957]
NDUFB2 (103078980): NADH dehydrogenase [ubiquinone] 1 beta subcomplex subunit 2, mitochondrial [K03958]
NDUFB3 (103076071): NADH dehydrogenase [ubiquinone] 1 beta subcomplex subunit 3 [K03959]
NDUFB4 (103072640): NADH dehydrogenase [ubiquinone] 1 beta subcomplex subunit 4 [K03960]
NDUFB5 (103082087): NADH dehydrogenase [ubiquinone] 1 beta subcomplex subunit 5, mitochondrial isoform X1 [K03961]
103078335: NADH dehydrogenase [ubiquinone] 1 beta subcomplex subunit 6-like [K03962]
NDUFB6 (103084259): NADH dehydrogenase [ubiquinone] 1 beta subcomplex subunit 6 isoform X1 [K03962]
NDUFB7 (103070606): NADH dehydrogenase [ubiquinone] 1 beta subcomplex subunit 7 [K03963]
NDUFB8 (103086990): NADH dehydrogenase [ubiquinone] 1 beta subcomplex subunit 8, mitochondrial isoform X1 [K03964]
NDUFB9 (103086643): NADH dehydrogenase [ubiquinone] 1 beta subcomplex subunit 9 isoform X1 [K03965]
NDUFB10 (103090568): NADH dehydrogenase [ubiquinone] 1 beta subcomplex subunit 10 [K03966]
NDUFC1 (103070556): NADH dehydrogenase [ubiquinone] 1 subunit C1, mitochondrial [K03967]
NDUFC2 (103080397): NADH dehydrogenase [ubiquinone] 1 subunit C2 [K03968]
ATF4 (103083306): cyclic AMP-dependent transcription factor ATF-4 [K04374]
103072956: uncharacterized protein LOC103072956 [K04379]
FOS (103084433): proto-oncogene c-Fos isoform X1 [K04379]
IL1A (103090247): interleukin-1 alpha [K04383]
FASLG (103073066): tumor necrosis factor ligand superfamily member 6 [K04389]
FAS (103080104): tumor necrosis factor receptor superfamily member 6 [K04390]
RAC1 (103074749): ras-related C3 botulinum toxin substrate 1 isoform X1 [K04392]
CDC42 (103088294): cell division control protein 42 homolog isoform X1 [K04393]
CASP7 (103083104): caspase-7 isoform X1 [K04397; EC 3.4.22.60]
CASP8 (103077054): caspase-8 [K04398; EC 3.4.22.61]
MAP3K11 (103089110): mitogen-activated protein kinase kinase kinase 11 [K04419; EC 2.7.11.25]
MAPK10 (103078792): mitogen-activated protein kinase 10 isoform X1 [K04440; EC 2.7.11.24]
MAPK8 (103084630): mitogen-activated protein kinase 8 isoform X1 [K04440; EC 2.7.11.24]
MAPK9 (103087676): mitogen-activated protein kinase 9 isoform X1 [K04440; EC 2.7.11.24]
MAPK12 (103077530): mitogen-activated protein kinase 12 [K04441; EC 2.7.11.24]
MAPK14 (103078049): mitogen-activated protein kinase 14 isoform X1 [K04441; EC 2.7.11.24]
MAPK13 (103078710): mitogen-activated protein kinase 13 [K04441; EC 2.7.11.24]
MAPK11 (103083209): mitogen-activated protein kinase 11 [K04441; EC 2.7.11.24]
JUN (103071861): transcription factor AP-1 [K04448]
DDIT3 (103069139): DNA damage-inducible transcript 3 protein isoform X1 [K04452]
AKT3 (103068921): RAC-gamma serine/threonine-protein kinase isoform X1 [K04456; EC 2.7.11.1]
AKT1 (103076365): RAC-alpha serine/threonine-protein kinase isoform X1 [K04456; EC 2.7.11.1]
AKT2 (103084975): RAC-beta serine/threonine-protein kinase isoform X1 [K04456; EC 2.7.11.1]
IL1B (103090784): interleukin-1 beta [K04519]
INS (103085742): insulin [K04526]
INSR (103085622): insulin receptor isoform X1 [K04527; EC 2.7.10.1]
SOCS3 (103071774): suppressor of cytokine signaling 3 [K04696]
BID (103078531): BH3-interacting domain death agonist [K04726]
RELA (103087304): transcription factor p65 isoform X1 [K04735]
IL6R (103078095): interleukin-6 receptor subunit alpha [K05055]
LEPR (103074895): leptin receptor isoform X1 [K05062]
IL6 (103081545): LOW QUALITY PROTEIN: interleukin-6 [K05405]
LEP (103081197): leptin isoform X1 [K05424]
ITCH (103090259): E3 ubiquitin-protein ligase Itchy homolog isoform X1 [K05632; EC 2.3.2.26]
IRS2 (103088704): insulin receptor substrate 2 [K07187]
SREBF1 (103071798): sterol regulatory element-binding protein 1 isoform X1 [K07197]
PRKAA2 (103069202): 5'-AMP-activated protein kinase catalytic subunit alpha-2 [K07198; EC 2.7.11.31]
PRKAA1 (103074848): 5'-AMP-activated protein kinase catalytic subunit alpha-1 isoform X1 [K07198; EC 2.7.11.31]
PRKAB1 (103085288): 5'-AMP-activated protein kinase subunit beta-1 [K07199]
PRKAB2 (103089470): 5'-AMP-activated protein kinase subunit beta-2 [K07199]
PRKAG1 (103079195): 5'-AMP-activated protein kinase subunit gamma-1 isoform X1 [K07200]
PRKAG2 (103079471): 5'-AMP-activated protein kinase subunit gamma-2 isoform X1 [K07200]
PRKAG3 (103079524): 5'-AMP-activated protein kinase subunit gamma-3 isoform X1 [K07200]
IKBKB (103088633): inhibitor of nuclear factor kappa-B kinase subunit beta [K07209; EC 2.7.11.10]
PPARA (103083032): peroxisome proliferator-activated receptor alpha [K07294]
ADIPOQ (103078347): adiponectin [K07296]
ADIPOR1 (103073403): adiponectin receptor protein 1 [K07297]
ADIPOR2 (103086786): adiponectin receptor protein 2 [K07297]
CYP2E1 (103086718): cytochrome P450 family 2 subfamily E1 [K07415; EC 1.14.14.-]
RXRA (103083851): retinoic acid receptor RXR-alpha isoform X1 [K08524]
PPARG (103085722): peroxisome proliferator-activated receptor gamma isoform X1 [K08530]
NR1H3 (103078468): oxysterols receptor LXR-alpha isoform X1 [K08536]
103069156: cytochrome c [K08738]
CYCS (103075495): cytochrome c [K08738]
103079638: cytochrome c [K08738]
103083173: cytochrome c [K08738]
GSK3A (103071307): glycogen synthase kinase-3 alpha [K08822; EC 2.7.11.26]
ERN1 (103088377): LOW QUALITY PROTEIN: serine/threonine-protein kinase/endoribonuclease IRE1 [K08852; EC 2.7.11.1, 3.1.26.-]
EIF2AK3 (103068759): eukaryotic translation initiation factor 2-alpha kinase 3 isoform X1 [K08860; EC 2.7.11.1]
CEBPA (103076258): CCAAT/enhancer-binding protein alpha [K09055]
MLX (103071081): max-like protein X isoform X1 [K09113]
MLXIPL (103079082): carbohydrate-responsive element-binding protein [K09113]
MLXIP (103086872): MLX-interacting protein [K09113]
CXCL8 (103086219): interleukin-8 [K10030]
NDUFB11 (103086989): NADH dehydrogenase [ubiquinone] 1 beta subcomplex subunit 11, mitochondrial isoform X1 [K11351]
NDUFA12 (103072085): NADH dehydrogenase [ubiquinone] 1 alpha subcomplex subunit 12 isoform X1 [K11352]
NDUFA13 (103073963): NADH dehydrogenase [ubiquinone] 1 alpha subcomplex subunit 13 [K11353]
PKLR (103089176): pyruvate kinase PKLR [K12406; EC 2.7.1.40]
TGFB1 (103075846): transforming growth factor beta-1 isoform X1 [K13375]
IRS1 (103074278): insulin receptor substrate 1 [K16172]
BCL2L11 (103071175): bcl-2-like protein 11 isoform X1 [K16341]
